D-ribose degradation in Rhizophagus irregularis DAOM 181602=DAOM 197198

Class: Carbohydrate metabolism. Proteins placed by automatic annotation (unreviewed entries).

Sub-pathway: D-ribose 5-phosphate from beta-D-ribopyranose
Step 2 of 2: ribokinase (EC 2.7.1.15). Genes: GLOIN_2v1575221 (U9SIJ3)
  D-ribose + ATP = D-ribose 5-phosphate + ADP + H(+) [RHEA:13697]
